Organism: Panicum virgatum
Source: PlantRegMap
Method: promoter motif matches that lie in conserved elements or pass the FunTFBS conservation filter

Targets with a functional binding site (FunTFBS) (106):
Pavir.8NG257600 Pavir.2KG477600 Pavir.2KG550500 Pavir.2KG426800 Pavir.2KG468500 Pavir.4NG336900 Pavir.1KG208900 Pavir.7KG166900 Pavir.2NG365200 Pavir.1NG059500 Pavir.1KG101200 Pavir.2NG499300 Pavir.9NG179000 Pavir.3NG049100 Pavir.7KG423500 Pavir.7NG176700 Pavir.7NG335400 Pavir.7NG341400 Pavir.5KG661800 Pavir.3KG371500 Pavir.9KG413200 Pavir.7KG273500 Pavir.7KG246800 Pavir.6KG052700 Pavir.6KG275800
Pavir.7NG246600 Pavir.7KG112900 Pavir.2KG480000 Pavir.9NG595800 Pavir.3KG122400 Pavir.5KG561200 Pavir.4NG342700 Pavir.5NG186100 Pavir.1KG036500 Pavir.9NG454300 Pavir.1KG269100 Pavir.9NG037800 Pavir.7KG169700 Pavir.3KG067600 Pavir.5KG661900 Pavir.9KG302500 Pavir.6KG136700 Pavir.2KG560000 Pavir.9KG169900 Pavir.1KG287600 Pavir.9NG192400 Pavir.2NG138000 Pavir.9KG046300 Pavir.9KG059200 Pavir.9NG585000
Pavir.1KG386700 Pavir.9KG655800 Pavir.4NG322000 Pavir.8KG183600 Pavir.2NG487800 Pavir.7NG333800 Pavir.1KG479100 Pavir.9KG095700 Pavir.3KG062600 Pavir.5NG383000 Pavir.3KG226700 Pavir.1KG274400 Pavir.J555100 Pavir.2KG206800 Pavir.1NG551500 Pavir.9KG470300 Pavir.3NG050000 Pavir.9NG285800 Pavir.2KG382500 Pavir.8KG350300 Pavir.3KG148200 Pavir.J606200 Pavir.5NG616900 Pavir.1KG242200 Pavir.8NG222800
Pavir.9NG824500 Pavir.2KG470300 Pavir.5NG144000 Pavir.5NG254600 Pavir.8NG280100 Pavir.5NG453500 Pavir.2NG624600 Pavir.2NG491200 Pavir.9NG492100 Pavir.9NG621500 Pavir.5NG374900 Pavir.5KG708400 Pavir.9NG603400 Pavir.9NG534300 Pavir.9NG058400 Pavir.5KG561100 Pavir.6KG266600 Pavir.7KG085200 Pavir.9NG750900 Pavir.J300900 Pavir.5KG002200 Pavir.3NG213400 Pavir.1NG541900 Pavir.9NG603300 Pavir.2KG593200
Pavir.5KG397200 Pavir.5KG002300 Pavir.2NG132900 Pavir.1NG159400 Pavir.4KG022000 Pavir.5KG235100

Targets with a motif in a conserved element (313):
Pavir.1KG011100 Pavir.1KG034600 Pavir.1KG109000 Pavir.1KG109300 Pavir.1KG149100 Pavir.1KG208100 Pavir.1KG217700 Pavir.1KG239200 Pavir.1KG294900 Pavir.1KG311400 Pavir.1KG317500 Pavir.1KG388400 Pavir.1KG434700 Pavir.1KG461000 Pavir.1KG517400 Pavir.1KG533200 Pavir.1KG533400 Pavir.1KG542700 Pavir.1NG002100 Pavir.1NG010800 Pavir.1NG010900 Pavir.1NG017900 Pavir.1NG038700 Pavir.1NG038900 Pavir.1NG079700
Pavir.1NG089300 Pavir.1NG090900 Pavir.1NG134300 Pavir.1NG204200 Pavir.1NG213000 Pavir.1NG252200 Pavir.1NG345200 Pavir.1NG368000 Pavir.1NG385200 Pavir.1NG397000 Pavir.1NG414300 Pavir.1NG465500 Pavir.1NG539600 Pavir.2KG046000 Pavir.2KG063100 Pavir.2KG134700 Pavir.2KG136400 Pavir.2KG184500 Pavir.2KG218200 Pavir.2KG221700 Pavir.2KG260500 Pavir.2KG282400 Pavir.2KG302900 Pavir.2KG321000 Pavir.2KG321200
Pavir.2KG327500 Pavir.2KG360400 Pavir.2KG391100 Pavir.2KG395300 Pavir.2KG396200 Pavir.2KG406500 Pavir.2KG410100 Pavir.2KG441100 Pavir.2KG514200 Pavir.2KG532600 Pavir.2KG534100 Pavir.2KG537500 Pavir.2KG551300 Pavir.2KG595800 Pavir.2NG106500 Pavir.2NG113700 Pavir.2NG152700 Pavir.2NG210700 Pavir.2NG226100 Pavir.2NG250700 Pavir.2NG269700 Pavir.2NG286300 Pavir.2NG286900 Pavir.2NG320700 Pavir.2NG335800
Pavir.2NG373000 Pavir.2NG404700 Pavir.2NG406800 Pavir.2NG457600 Pavir.2NG460900 Pavir.2NG461000 Pavir.2NG589800 Pavir.2NG621000 Pavir.2NG624700 Pavir.2NG649700 Pavir.3KG008900 Pavir.3KG014900 Pavir.3KG020600 Pavir.3KG076200 Pavir.3KG119100 Pavir.3KG143400 Pavir.3KG231500 Pavir.3KG275700 Pavir.3KG286400 Pavir.3KG317200 Pavir.3KG372600 Pavir.3KG375400 Pavir.3KG470900 Pavir.3KG476400 Pavir.3NG027500
Pavir.3NG027900 Pavir.3NG051300 Pavir.3NG055900 Pavir.3NG059900 Pavir.3NG122100 Pavir.3NG302200 Pavir.3NG307900 Pavir.4KG049500 Pavir.4KG069600 Pavir.4KG107900 Pavir.4KG161900 Pavir.4KG193300 Pavir.4KG212800 Pavir.4KG224200 Pavir.4KG226700 Pavir.4KG304900 Pavir.4KG309800 Pavir.4KG337800 Pavir.4KG355600 Pavir.4NG020400 Pavir.4NG140500 Pavir.4NG177800 Pavir.4NG177900 Pavir.4NG248300 Pavir.4NG340200
Pavir.5KG002100 Pavir.5KG056100 Pavir.5KG076500 Pavir.5KG162500 Pavir.5KG194400 Pavir.5KG196100 Pavir.5KG223000 Pavir.5KG282100 Pavir.5KG291000 Pavir.5KG293300 Pavir.5KG293400 Pavir.5KG338000 Pavir.5KG338100 Pavir.5KG354800 Pavir.5KG403800 Pavir.5KG423400 Pavir.5KG440700 Pavir.5KG492600 Pavir.5KG496700 Pavir.5KG564100 Pavir.5KG569100 Pavir.5KG578900 Pavir.5KG603300 Pavir.5KG670400 Pavir.5KG680100
Pavir.5KG701800 Pavir.5KG701900 Pavir.5KG729400 Pavir.5KG732400 Pavir.5KG738500 Pavir.5KG740800 Pavir.5KG753200 Pavir.5KG758000 Pavir.5NG178400 Pavir.5NG178500 Pavir.5NG202800 Pavir.5NG220500 Pavir.5NG221200 Pavir.5NG247900 Pavir.5NG382500 Pavir.5NG418300 Pavir.5NG446900 Pavir.5NG474900 Pavir.5NG524100 Pavir.5NG544300 Pavir.5NG575900 Pavir.5NG624100 Pavir.6KG022800 Pavir.6KG027000 Pavir.6KG059600
Pavir.6KG079800 Pavir.6KG089200 Pavir.6KG103100 Pavir.6KG113900 Pavir.6KG114200 Pavir.6KG195500 Pavir.6KG221300 Pavir.6KG221400 Pavir.6KG223400 Pavir.6KG239500 Pavir.6KG297800 Pavir.6KG316600 Pavir.6KG322100 Pavir.6KG325700 Pavir.6KG333300 Pavir.6NG004200 Pavir.6NG004300 Pavir.6NG029000 Pavir.6NG078500 Pavir.6NG089800 Pavir.6NG107700 Pavir.6NG130200 Pavir.6NG194200 Pavir.6NG196300 Pavir.6NG264300
Pavir.6NG267900 Pavir.6NG309200 Pavir.6NG314400 Pavir.7KG019500 Pavir.7KG037400 Pavir.7KG185400 Pavir.7KG185500 Pavir.7KG215400 Pavir.7KG248900 Pavir.7KG273900 Pavir.7KG316800 Pavir.7KG333100 Pavir.7KG391700 Pavir.7NG015200 Pavir.7NG022000 Pavir.7NG040600 Pavir.7NG048700 Pavir.7NG059200 Pavir.7NG081200 Pavir.7NG125600 Pavir.7NG166000 Pavir.7NG193600 Pavir.7NG267700 Pavir.7NG349400 Pavir.7NG353100
Pavir.7NG364300 Pavir.7NG373800 Pavir.7NG398500 Pavir.7NG414600 Pavir.7NG430000 Pavir.8KG010700 Pavir.8KG158700 Pavir.8KG225700 Pavir.8KG273100 Pavir.8KG287300 Pavir.8KG334200 Pavir.8KG346800 Pavir.8NG021000 Pavir.8NG031000 Pavir.8NG066100 Pavir.8NG142300 Pavir.8NG148800 Pavir.8NG192500 Pavir.8NG277000 Pavir.8NG285200 Pavir.9KG024500 Pavir.9KG139800 Pavir.9KG188900 Pavir.9KG205500 Pavir.9KG231800
Pavir.9KG377700 Pavir.9KG404200 Pavir.9KG517300 Pavir.9KG533500 Pavir.9KG548200 Pavir.9KG589400 Pavir.9NG007200 Pavir.9NG048300 Pavir.9NG099500 Pavir.9NG128600 Pavir.9NG144000 Pavir.9NG144100 Pavir.9NG150400 Pavir.9NG150900 Pavir.9NG184900 Pavir.9NG260400 Pavir.9NG281200 Pavir.9NG286900 Pavir.9NG288800 Pavir.9NG363200 Pavir.9NG370800 Pavir.9NG411400 Pavir.9NG416300 Pavir.9NG432900 Pavir.9NG439200
Pavir.9NG445000 Pavir.9NG528500 Pavir.9NG549200 Pavir.9NG560200 Pavir.9NG567200 Pavir.9NG597900 Pavir.9NG608200 Pavir.9NG639800 Pavir.9NG639900 Pavir.9NG643700 Pavir.9NG649600 Pavir.9NG722700 Pavir.9NG723100 Pavir.9NG723200 Pavir.9NG732300 Pavir.9NG743800 Pavir.9NG761700 Pavir.9NG781000 Pavir.9NG782800 Pavir.9NG848700 Pavir.J168400 Pavir.J205700 Pavir.J219600 Pavir.J306300 Pavir.J375700
Pavir.J454900 Pavir.J461400 Pavir.J461500 Pavir.J461600 Pavir.J477700 Pavir.J501900 Pavir.J521200 Pavir.J592900 Pavir.J634700 Pavir.J676100 Pavir.J697100 Pavir.J766700 Pavir.J789600

Regulon: Pavir.2NG422200 targets
